phaeogem Hapterophycus canaliculatus MALE: stearate biosynthesis IV
Organism: Hapterophycus canaliculatus
5 reactions and 59 genes.

- a stearoyl-[acp] + H2O → stearate + a soluble [acyl-carrier protein] + H+ in the cytosol. fatty-acyl-ACP hydrolase, encoded by (H_canaliculatus_M_contigs27275_1_1) or (H_canaliculatus_M_contigs31094_2_1) or (H_canaliculatus_M_contigs6131_1_1) or (H_canaliculatus_M_contigs58444_1_1) or (H_canaliculatus_M_contigs31094_2_1 and H_canaliculatus_M_contigs58444_1_1) or (H_canaliculatus_M_contigs6131_1_1 and H_canaliculatus_M_contigs27275_1_1).
- stearate + CoA + ATP → stearoyl-CoA + AMP + diphosphate in the cytosol. fatty-acid--CoA ligase (octadecanoate), encoded by (H_canaliculatus_M_contigs42983_1_1) or (H_canaliculatus_M_contigs34446_2_1 and H_canaliculatus_M_contigs71446_1_1) or (H_canaliculatus_M_contigs5125_1_1) or (H_canaliculatus_M_contigs51313_1_1) or (H_canaliculatus_M_contigs27990_1_1) or (H_canaliculatus_M_contigs36456_1_1 and H_canaliculatus_M_contigs54451_1_1) or (H_canaliculatus_M_contigs52094_1_1) or (H_canaliculatus_M_contigs8298_1_2) or (H_canaliculatus_M_contigs936_3_2) or (H_canaliculatus_M_contigs17794_1_1 and H_canaliculatus_M_contigs12461_1_1 and H_canaliculatus_M_contigs6438_1_1 and H_canaliculatus_M_contigs45440_1_1) or (H_canaliculatus_M_contigs42983_1_1 and H_canaliculatus_M_contigs5125_1_1 and H_canaliculatus_M_contigs34446_1_1 and H_canaliculatus_M_contigs34446_2_1 and H_canaliculatus_M_contigs71446_1_1 and H_canaliculatus_M_contigs5125_2_1 and H_canaliculatus_M_contigs51313_1_1 and H_canaliculatus_M_contigs4141_1_1) or (H_canaliculatus_M_contigs17794_1_1 and H_canaliculatus_M_contigs12461_1_1 and H_canaliculatus_M_contigs45440_1_1) or (H_canaliculatus_M_contigs30181_1_2 and H_canaliculatus_M_contigs14469_1_1) or (H_canaliculatus_M_contigs23146_1_1 and H_canaliculatus_M_contigs27990_1_1) or (H_canaliculatus_M_contigs39500_1_1) or (H_canaliculatus_M_contigs6438_1_1) or (H_canaliculatus_M_contigs12461_1_1) or (H_canaliculatus_M_contigs44324_1_1) or (H_canaliculatus_M_contigs17794_1_1) or (H_canaliculatus_M_contigs14952_1_1) or (H_canaliculatus_M_contigs73545_1_1) or (H_canaliculatus_M_contigs20833_2_1) or (H_canaliculatus_M_contigs4141_1_1) or (H_canaliculatus_M_contigs8298_1_2 and H_canaliculatus_M_contigs14952_1_1 and H_canaliculatus_M_contigs39500_1_1 and H_canaliculatus_M_contigs44324_1_1) or (H_canaliculatus_M_contigs1827_2_1).
- a palmitoyl-[acp] + a malonyl-[acp] + H+ → a 3-oxooctadecanoyl-[acp] + CO2 + a soluble [acyl-carrier protein] in the cytosol. 3-oxo-stearoyl-[acyl-carrier protein] synthase, encoded by (H_canaliculatus_M_contigs23012_1_1 and H_canaliculatus_M_contigs21923_1_1) or (H_canaliculatus_M_contigs23012_1_1) or (H_canaliculatus_M_contigs31854_1_1) or (H_canaliculatus_M_contigs57990_1_1).
- H+ + a 3-oxooctadecanoyl-[acp] + NADPH → a (3R)-3-hydroxyoctadecanoyl-[acp] + NADP+ in the cytosol. 3-oxo-stearoyl-[acyl-carrier protein] reductase, encoded by (H_canaliculatus_M_contigs11964_1_1) or (H_canaliculatus_M_contigs17770_1_1) or (H_canaliculatus_M_contigs12136_1_1) or (H_canaliculatus_M_contigs68020_1_1) or (H_canaliculatus_M_contigs3313_2_1) or (H_canaliculatus_M_contigs72591_1_1) or (H_canaliculatus_M_contigs75203_1_1) or (H_canaliculatus_M_contigs565_1_1) or (H_canaliculatus_M_contigs73919_1_1 and H_canaliculatus_M_contigs70505_1_1 and H_canaliculatus_M_contigs1306_1_1) or (H_canaliculatus_M_contigs17770_1_1 and H_canaliculatus_M_contigs12136_1_1) or (H_canaliculatus_M_contigs43731_1_1) or (H_canaliculatus_M_contigs3313_2_1 and H_canaliculatus_M_contigs25390_1_1) or (H_canaliculatus_M_contigs14304_1_1 and H_canaliculatus_M_contigs43181_1_1) or (H_canaliculatus_M_contigs43731_1_1 and H_canaliculatus_M_contigs53778_1_1) or (H_canaliculatus_M_contigs62552_1_1 and H_canaliculatus_M_contigs15577_1_1 and H_canaliculatus_M_contigs565_1_1 and H_canaliculatus_M_contigs34203_1_1) or (H_canaliculatus_M_contigs43731_1_1 and H_canaliculatus_M_contigs73919_1_1 and H_canaliculatus_M_contigs68020_1_1 and H_canaliculatus_M_contigs70505_1_1 and H_canaliculatus_M_contigs1306_1_1 and H_canaliculatus_M_contigs53778_1_1) or (H_canaliculatus_M_contigs17481_2_1) or (H_canaliculatus_M_contigs73919_1_1 and H_canaliculatus_M_contigs1306_1_1) or (H_canaliculatus_M_contigs1306_1_1) or (H_canaliculatus_M_contigs10722_2_1) or (H_canaliculatus_M_contigs57898_1_1).
- a (3R)-3-hydroxyoctadecanoyl-[acp] → a (2E)-octadec-2-enoyl-[acp] + H2O in the cytosol. 3-hydroxystearoyl-[acyl-carrier protein] dehydratase, encoded by H_canaliculatus_M_contigs6846_1_2 and H_canaliculatus_M_contigs17787_1_1.